MapMan bin: Phytohormone action > strigolactone > biosynthesis > carotenoid cleavage dioxygenase (CCD7)
Species: Manihot esculenta
Database: MapMan bin assignment (MapMan store resource 540)
Identifier: 11.9.1.2
Parent bin: Phytohormone action > strigolactone > biosynthesis

Genes assigned to this bin (1):
- LOC110615144 (carotenoid cleavage dioxygenase 7, chloroplastic)
